Pathway: Photosynthesis - antenna proteins - Thermocoleostomius sinensis
KEGG pathway tsin00196
Organism: Thermocoleostomius sinensis (Prokaryotes > Bacteria > Cyanobacteriota > Thermocoleostomius)
The steps and any description are KEGG's general ones. This genome's genes are matched to them by orthology.
Class: Metabolism > Energy metabolism

[Genes]
apcA (OXH18_23170): allophycocyanin subunit alpha [K02092]
OXH18_21785: allophycocyanin subunit beta [K02093]
apcB (OXH18_23175): allophycocyanin subunit beta [K02093]
OXH18_23180: phycobilisome linker polypeptide [K02094]
OXH18_06810: allophycocyanin subunit alpha-B [K02095]
OXH18_21780: allophycocyanin subunit alpha-B [K02095]
OXH18_21790: allophycocyanin subunit alpha-B [K02095]
OXH18_21800: allophycocyanin subunit alpha-B [K02095]
OXH18_21795: phycobilisome rod-core linker polypeptide [K02096]
OXH18_24470: phycobilisome rod-core linker polypeptide [K02096]
apcB (OXH18_09380): allophycocyanin subunit beta [K02097]
cpcA (OXH18_14985): phycocyanin subunit alpha [K02284]
OXH18_14980: phycocyanin subunit beta [K02285]
OXH18_14990: phycobilisome linker polypeptide [K02286]
OXH18_14995: phycobilisome linker polypeptide [K02286]
OXH18_15000: phycobilisome linker polypeptide [K02287]
OXH18_15005: HEAT repeat domain-containing protein [K02288; EC 4.4.1.32]
OXH18_15010: HEAT repeat domain-containing protein [K02289; EC 4.4.1.32]
OXH18_15015: phycobilisome rod-core linker polypeptide [K02290]
OXH18_15020: phycobilisome rod-core linker polypeptide [K02290]
OXH18_15025: phycobilisome rod-core linker polypeptide [K02290]
OXH18_15030: phycobilisome rod-core linker polypeptide [K02290]
OXH18_17635: phycobilisome rod-core linker polypeptide [K02290]
